Organism: Aspergillus hiratsukae. Proteins placed by automatic annotation (unreviewed entries).

Other members. Genes: CNMCM5793_005879 (A0A8H6P3Z0), CNMCM5793_003411 (A0A8H6URW7)

Pathway: selenocysteinyl-tRNA(Sec) biosynthesis (aminoacyl-trna biosynthesis) in Aspergillus hiratsukae.
